Carbon fixation in photosynthetic organisms - Komagataeibacter europaeus
KEGG pathway keu00710
Organism: Komagataeibacter europaeus (Prokaryotes > Bacteria > Alphaproteobacteria > Komagataeibacter)
The steps and any description are KEGG's general ones. This genome's genes are matched to them by orthology.
Only part of this genome's gene assignments is listed here.
Class: Metabolism > Energy metabolism

Reductive pentose phosphate cycle (Calvin cycle) (module M00165, partly present)
(1) CO2 + D-Ribulose 1,5-bisphosphate => 3-Phospho-D-glycerate. Reaction R00024.
(2) 3-Phospho-D-glycerate => 3-Phospho-D-glyceroyl phosphate. ATP + 3-Phospho-D-glycerate <=> ADP + 3-Phospho-D-glyceroyl phosphate (R01512, EC 2.7.2.3). Catalysed by phosphoglycerate kinase: S101446_02794.
(3) 3-Phospho-D-glyceroyl phosphate => D-Glyceraldehyde 3-phosphate. D-Glyceraldehyde 3-phosphate + Orthophosphate + NAD+ <=> 3-Phospho-D-glyceroyl phosphate + NADH + H+ (R01061, EC 1.2.1.12). Catalysed by glyceraldehyde 3-phosphate dehydrogenase (phosphorylating): gapA (S101446_02795).
(4) D-Glyceraldehyde 3-phosphate <=> Glycerone phosphate (R01015, EC 5.3.1.1). Catalysed by triosephosphate isomerase (TIM): tpiA (S101446_01158).
(5) D-Glyceraldehyde 3-phosphate + Glycerone phosphate => D-Fructose 1,6-bisphosphate. D-Fructose 1,6-bisphosphate <=> Glycerone phosphate + D-Glyceraldehyde 3-phosphate (R01068, EC 4.1.2.13). Catalysed by fructose-bisphosphate aldolase, class I: aldO (S101446_00550), S101446_00741; fructose-bisphosphate aldolase, class II: fbaA (S101446_00378).
(6) D-Fructose 1,6-bisphosphate => D-Fructose 6-phosphate. D-Fructose 1,6-bisphosphate + H2O <=> D-Fructose 6-phosphate + Orthophosphate (R00762, EC 3.1.3.11). Catalysed by fructose-1,6-bisphosphatase II / sedoheptulose-1,7-bisphosphatase: S101446_00377.
(7) D-Fructose 6-phosphate + D-Glyceraldehyde 3-phosphate <=> D-Erythrose 4-phosphate + D-Xylulose 5-phosphate (R01067, EC 2.2.1.1). Catalysed by transketolase: tktA (S101446_00743), S101446_02552, S101446_02796.
(8) D-Erythrose 4-phosphate + Glycerone phosphate => Sedoheptulose 1,7-bisphosphate. Sedoheptulose 1,7-bisphosphate <=> Glycerone phosphate + D-Erythrose 4-phosphate (R01829, EC 4.1.2.13). Catalysed by fructose-bisphosphate aldolase, class I: aldO, S101446_00741; fructose-bisphosphate aldolase, class II: fbaA.
(9) From the product of step 7: D-Erythrose 4-phosphate + D-Fructose 6-phosphate => Sedoheptulose 7-phosphate + D-Glyceraldehyde 3-phosphate. Sedoheptulose 7-phosphate + D-Glyceraldehyde 3-phosphate <=> D-Erythrose 4-phosphate + D-Fructose 6-phosphate (R08575, EC 2.2.1.2). Catalysed by transaldolase / glucose-6-phosphate isomerase: talA (S101446_00744), S101446_02553.
(10) From the product of step 8: Sedoheptulose 1,7-bisphosphate => Sedoheptulose 7-phosphate. Sedoheptulose 1,7-bisphosphate + H2O <=> Sedoheptulose 7-phosphate + Orthophosphate (R01845, EC 3.1.3.11, 3.1.3.37). Catalysed by fructose-1,6-bisphosphatase II / sedoheptulose-1,7-bisphosphatase: S101446_00377.
(11) Sedoheptulose 7-phosphate + D-Glyceraldehyde 3-phosphate <=> D-Ribose 5-phosphate + D-Xylulose 5-phosphate (R01641, EC 2.2.1.1). Catalysed by transketolase: tktA, S101446_02552, S101446_02796.
(12) D-Ribose 5-phosphate <=> D-Ribulose 5-phosphate (R01056, EC 5.3.1.6). Catalysed by ribose 5-phosphate isomerase A: rpiA (S101446_00749), S101446_02559.
(13) From the product of step 11: D-Xylulose 5-phosphate => D-Ribulose 5-phosphate. D-Ribulose 5-phosphate <=> D-Xylulose 5-phosphate (R01529, EC 5.1.3.1). Catalysed by ribulose-phosphate 3-epimerase: S101446_02721.
(14) D-Ribulose 5-phosphate => D-Ribulose 1,5-bisphosphate. Reaction R01523.

C4-dicarboxylic acid cycle, NADP - malic enzyme type (module M00172, partly present)
(1) Phosphoenolpyruvate => Oxaloacetate. Orthophosphate + Oxaloacetate <=> H2O + Phosphoenolpyruvate + CO2 (R00345, EC 4.1.1.31). Catalysed by phosphoenolpyruvate carboxylase: S101446_01349.
(2) Oxaloacetate => (S)-Malate. Reaction R00343.
(3) (S)-Malate <=> Pyruvate + CO2. Reaction R00216.
(4) Pyruvate => Phosphoenolpyruvate. ATP + Pyruvate + Orthophosphate <=> AMP + Phosphoenolpyruvate + Diphosphate (R00206, EC 2.7.9.1). Catalysed by pyruvate, orthophosphate dikinase: ppdK (S101446_01611).
